ecMitoYeast_batch_w_carriers (mitoYeast-GEM): Reactions with no subsystem (part 8 of 34)
Organism: Saccharomyces cerevisiae S288C
4794 reactions and 1182 genes.

- 19.16 ATP [mitochondrion] + 19.16 H2O [mitochondrion] + 8.1 PMF [mitochondrial intermembrane space] + holo_prot_P00830 [cytoplasm] + 0.0047081 holo_prot_P10507 [mitochondrion] + 0.0047081 holo_prot_P11914 [mitochondrion] + 0.0119136 holo_prot_P0CS90 [mitochondrion] + 0.0238272 holo_prot_P38523 [mitochondrion] + 0.0119136 holo_prot_P42949 [mitochondrion] + 0.0119136 holo_prot_Q01852 [mitochondrion] + 0.0119136 holo_prot_Q07914 [mitochondrion] + 0.0119136 holo_prot_P32897 [mitochondrial membrane] + 0.0119136 holo_prot_P39515 [mitochondrial membrane] + 0.0119136 holo_prot_P53220 [mitochondrial membrane] + 0.0119136 holo_prot_Q02776 [mitochondrial membrane] + 0.00497222 holo_prot_P07213 [mitochondrial outer membrane] + 0.00994444 holo_prot_P23644 [mitochondrial outer membrane] + 0.00994444 holo_prot_P33448 [mitochondrial outer membrane] + 0.00497222 holo_prot_P35180 [mitochondrial outer membrane] + 0.00994444 holo_prot_P49334 [mitochondrial outer membrane] + 0.00994444 holo_prot_P53507 [mitochondrial outer membrane] + 0.00994444 holo_prot_P80967 [mitochondrial outer membrane] -> 19.16 ADP [mitochondrion] + 19.16 H+ [mitochondrion] + 19.16 phosphate [mitochondrion] + 8.1 PMF [mitochondrion] + prot_presequence [mitochondrion] + holo_prot_P00830 [mitochondrial membrane]. holo_prot_P00830 translocation, encoded by TOM5 [YPR133W-A] and TOM6 [YOR045W] and TOM7 [YNL070W] and TOM20 [YGR082W] and TOM22 [YNL131W] and TOM40 [YMR203W] and TOM70 [YNL121C] and TIM17 [YJL143W] and TIM21 [YGR033C] and TIM23 [YNR017W] and TIM50 [YPL063W] and TIM44 [YIL022W] and PAM16 [YJL104W] and PAM18 [YLR008C] and SSC1 [YJR045C] and MGE1 [YOR232W] and MAS1 [YLR163C] and MAS2 [YHR024C] and ATP2 [YJR121W].
- 6.9444e-06 holo_prot_P00830 [mitochondrial membrane] + 2.3148e-06 holo_prot_P00854 [mitochondrial membrane] + 2.3148e-06 holo_prot_P00856 [mitochondrial membrane] + 2.3148e-06 holo_prot_P05626 [mitochondrial membrane] + 6.9444e-06 holo_prot_P07251 [mitochondrial membrane] + 2.3148e-06 holo_prot_P09457 [mitochondrial membrane] + 2.3148e-06 holo_prot_P21306 [mitochondrial membrane] + 2.3148e-06 holo_prot_P30902 [mitochondrial membrane] + 2.3148e-06 holo_prot_P38077 [mitochondrial membrane] + 2.3148e-05 holo_prot_P61829 [mitochondrial membrane] + 2.3148e-06 holo_prot_P81449 [mitochondrial membrane] + 2.3148e-06 holo_prot_P81450 [mitochondrial membrane] + 2.3148e-06 holo_prot_Q06405 [mitochondrial membrane] + 2.3148e-06 holo_prot_Q12165 [mitochondrial membrane] + 2.3148e-06 holo_prot_Q12349 [mitochondrial membrane] + pmet_r_0226 [mitochondrion] -> ATP [mitochondrion] + H2O [mitochondrion] + 3 PMF [mitochondrion]. ATP synthase (No1), encoded by ATP8 [Q0080] and ATP6 [Q0085] and OLI1 [Q0130] and ATP1 [YBL099W] and ATP3 [YBR039W] and ATP16 [YDL004W] and ATP5 [YDR298C] and TIM11 [YDR322C-A] and ATP17 [YDR377W] and ATP2 [YJR121W] and ATP7 [YKL016C] and ATP14 [YLR295C] and ATP18 [YML081C-A] and ATP4 [YPL078C] and ATP15 [YPL271W].
- 6.9444e-06 holo_prot_P00830 [mitochondrial membrane] + 2.3148e-06 holo_prot_P00854 [mitochondrial membrane] + 2.3148e-06 holo_prot_P00856 [mitochondrial membrane] + 2.3148e-06 holo_prot_P05626 [mitochondrial membrane] + 6.9444e-06 holo_prot_P07251 [mitochondrial membrane] + 2.3148e-06 holo_prot_P09457 [mitochondrial membrane] + 2.3148e-06 holo_prot_P21306 [mitochondrial membrane] + 2.3148e-06 holo_prot_P30902 [mitochondrial membrane] + 2.3148e-06 holo_prot_P38077 [mitochondrial membrane] + 2.3148e-05 holo_prot_P61829 [mitochondrial membrane] + 2.3148e-06 holo_prot_P81450 [mitochondrial membrane] + 2.3148e-06 holo_prot_Q06405 [mitochondrial membrane] + 2.3148e-06 holo_prot_Q12165 [mitochondrial membrane] + 2.3148e-06 holo_prot_Q12233 [mitochondrial membrane] + 2.3148e-06 holo_prot_Q12349 [mitochondrial membrane] + pmet_r_0226 [mitochondrion] -> ATP [mitochondrion] + H2O [mitochondrion] + 3 PMF [mitochondrion]. ATP synthase (No2), encoded by ATP8 [Q0080] and ATP6 [Q0085] and OLI1 [Q0130] and ATP1 [YBL099W] and ATP3 [YBR039W] and ATP16 [YDL004W] and ATP5 [YDR298C] and ATP17 [YDR377W] and ATP2 [YJR121W] and ATP7 [YKL016C] and ATP14 [YLR295C] and ATP18 [YML081C-A] and ATP4 [YPL078C] and ATP15 [YPL271W] and ATP20 [YPR020W].
- 2.3148e-05 holo_prot_P22135 [cytoplasm] + 2.3148e-05 holo_prot_P32453 [cytoplasm] + 2.3148e-05 holo_prot_Q3E7B6 [cytoplasm] + 6.9444e-06 holo_prot_P00830 [mitochondrial membrane] + 2.3148e-06 holo_prot_P00854 [mitochondrial membrane] + 2.3148e-06 holo_prot_P00856 [mitochondrial membrane] + 2.3148e-06 holo_prot_P05626 [mitochondrial membrane] + 6.9444e-06 holo_prot_P07251 [mitochondrial membrane] + 2.3148e-06 holo_prot_P09457 [mitochondrial membrane] + 2.3148e-05 holo_prot_P18496 [mitochondrial membrane] + 2.3148e-06 holo_prot_P21306 [mitochondrial membrane] + 2.3148e-06 holo_prot_P30902 [mitochondrial membrane] + 2.3148e-06 holo_prot_P38077 [mitochondrial membrane] + 2.3148e-05 holo_prot_P61829 [mitochondrial membrane] + 2.3148e-06 holo_prot_P81449 [mitochondrial membrane] + 2.3148e-06 holo_prot_P81450 [mitochondrial membrane] + 2.3148e-06 holo_prot_P81451 [mitochondrial membrane] + 2.3148e-06 holo_prot_Q06405 [mitochondrial membrane] + 2.3148e-06 holo_prot_Q12165 [mitochondrial membrane] + 2.3148e-06 holo_prot_Q12349 [mitochondrial membrane] + pmet_r_0226 [mitochondrion] -> ATP [mitochondrion] + H2O [mitochondrion] + 3 PMF [mitochondrion]. ATP synthase (No3), encoded by ATP8 [Q0080] and ATP6 [Q0085] and OLI1 [Q0130] and ATP1 [YBL099W] and ATP3 [YBR039W] and ATP16 [YDL004W] and ATP5 [YDR298C] and TIM11 [YDR322C-A] and ATP17 [YDR377W] and ATP2 [YJR121W] and ATP7 [YKL016C] and ATP14 [YLR295C] and ATP18 [YML081C-A] and ATP4 [YPL078C] and ATP15 [YPL271W] and ATP12 [YJL180C] and ATP10 [YLR393W] and ATP11 [YNL315C] and ATP19 [YOL077W-A] and VMA9 [YCL005W-A].
- 17.68 ATP [mitochondrion] + 17.68 H2O [mitochondrion] + 1.8 PMF [mitochondrial intermembrane space] + holo_prot_P00890 [cytoplasm] + 0.0047081 holo_prot_P40051 [mitochondrion] + 0.0047081 holo_prot_P10507 [mitochondrion] + 0.0047081 holo_prot_P11914 [mitochondrion] + 0.0119136 holo_prot_P0CS90 [mitochondrion] + 0.0238272 holo_prot_P38523 [mitochondrion] + 0.0119136 holo_prot_P42949 [mitochondrion] + 0.0119136 holo_prot_Q01852 [mitochondrion] + 0.0119136 holo_prot_Q07914 [mitochondrion] + 0.0119136 holo_prot_P32897 [mitochondrial membrane] + 0.0119136 holo_prot_P39515 [mitochondrial membrane] + 0.0119136 holo_prot_P53220 [mitochondrial membrane] + 0.0119136 holo_prot_Q02776 [mitochondrial membrane] + 0.00497222 holo_prot_P07213 [mitochondrial outer membrane] + 0.00994444 holo_prot_P23644 [mitochondrial outer membrane] + 0.00994444 holo_prot_P33448 [mitochondrial outer membrane] + 0.00497222 holo_prot_P35180 [mitochondrial outer membrane] + 0.00994444 holo_prot_P49334 [mitochondrial outer membrane] + 0.00994444 holo_prot_P53507 [mitochondrial outer membrane] + 0.00994444 holo_prot_P80967 [mitochondrial outer membrane] -> 17.68 ADP [mitochondrion] + 17.68 H+ [mitochondrion] + 17.68 phosphate [mitochondrion] + 1.8 PMF [mitochondrion] + prot_presequence [mitochondrion] + holo_prot_P00890 [mitochondrion]. holo_prot_P00890 translocation, encoded by TOM5 [YPR133W-A] and TOM6 [YOR045W] and TOM7 [YNL070W] and TOM20 [YGR082W] and TOM22 [YNL131W] and TOM40 [YMR203W] and TOM70 [YNL121C] and TIM17 [YJL143W] and TIM21 [YGR033C] and TIM23 [YNR017W] and TIM50 [YPL063W] and TIM44 [YIL022W] and PAM16 [YJL104W] and PAM18 [YLR008C] and SSC1 [YJR045C] and MGE1 [YOR232W] and MAS1 [YLR163C] and MAS2 [YHR024C] and ICP55 [YER078C] and CIT1 [YNR001C].
- 21.84 ATP [mitochondrion] + 21.84 H2O [mitochondrion] + 4.5 PMF [mitochondrial intermembrane space] + holo_prot_P00927 [cytoplasm] + 0.0047081 holo_prot_P10507 [mitochondrion] + 0.0047081 holo_prot_P11914 [mitochondrion] + 0.0119136 holo_prot_P0CS90 [mitochondrion] + 0.0238272 holo_prot_P38523 [mitochondrion] + 0.0119136 holo_prot_P42949 [mitochondrion] + 0.0119136 holo_prot_Q01852 [mitochondrion] + 0.0119136 holo_prot_Q07914 [mitochondrion] + 0.0119136 holo_prot_P32897 [mitochondrial membrane] + 0.0119136 holo_prot_P39515 [mitochondrial membrane] + 0.0119136 holo_prot_P53220 [mitochondrial membrane] + 0.0119136 holo_prot_Q02776 [mitochondrial membrane] + 0.00497222 holo_prot_P07213 [mitochondrial outer membrane] + 0.00994444 holo_prot_P23644 [mitochondrial outer membrane] + 0.00994444 holo_prot_P33448 [mitochondrial outer membrane] + 0.00497222 holo_prot_P35180 [mitochondrial outer membrane] + 0.00994444 holo_prot_P49334 [mitochondrial outer membrane] + 0.00994444 holo_prot_P53507 [mitochondrial outer membrane] + 0.00994444 holo_prot_P80967 [mitochondrial outer membrane] -> 21.84 ADP [mitochondrion] + 21.84 H+ [mitochondrion] + 21.84 phosphate [mitochondrion] + 4.5 PMF [mitochondrion] + prot_presequence [mitochondrion] + holo_prot_P00927 [mitochondrion]. holo_prot_P00927 translocation, encoded by TOM5 [YPR133W-A] and TOM6 [YOR045W] and TOM7 [YNL070W] and TOM20 [YGR082W] and TOM22 [YNL131W] and TOM40 [YMR203W] and TOM70 [YNL121C] and TIM17 [YJL143W] and TIM21 [YGR033C] and TIM23 [YNR017W] and TIM50 [YPL063W] and TIM44 [YIL022W] and PAM16 [YJL104W] and PAM18 [YLR008C] and SSC1 [YJR045C] and MGE1 [YOR232W] and MAS1 [YLR163C] and MAS2 [YHR024C] and ILV1 [YER086W].
- 5.2 ATP [mitochondrion] + 5.2 H2O [mitochondrion] + 0.9 PMF [mitochondrial intermembrane space] + holo_prot_P04037 [cytoplasm] + 0.0047081 holo_prot_P10507 [mitochondrion] + 0.0047081 holo_prot_P11914 [mitochondrion] + 0.0047081 holo_prot_P35999 [mitochondrion] + 0.0119136 holo_prot_P0CS90 [mitochondrion] + 0.0238272 holo_prot_P38523 [mitochondrion] + 0.0119136 holo_prot_P42949 [mitochondrion] + 0.0119136 holo_prot_Q01852 [mitochondrion] + 0.0119136 holo_prot_Q07914 [mitochondrion] + 0.0119136 holo_prot_P32897 [mitochondrial membrane] + 0.0119136 holo_prot_P39515 [mitochondrial membrane] + 0.0119136 holo_prot_P53220 [mitochondrial membrane] + 0.0119136 holo_prot_Q02776 [mitochondrial membrane] + 0.00497222 holo_prot_P07213 [mitochondrial outer membrane] + 0.00994444 holo_prot_P23644 [mitochondrial outer membrane] + 0.00994444 holo_prot_P33448 [mitochondrial outer membrane] + 0.00497222 holo_prot_P35180 [mitochondrial outer membrane] + 0.00994444 holo_prot_P49334 [mitochondrial outer membrane] + 0.00994444 holo_prot_P53507 [mitochondrial outer membrane] + 0.00994444 holo_prot_P80967 [mitochondrial outer membrane] -> 5.2 ADP [mitochondrion] + 5.2 H+ [mitochondrion] + 5.2 phosphate [mitochondrion] + 0.9 PMF [mitochondrion] + prot_presequence [mitochondrion] + holo_prot_P04037 [mitochondrial membrane]. holo_prot_P04037 translocation, encoded by TOM5 [YPR133W-A] and TOM6 [YOR045W] and TOM7 [YNL070W] and TOM20 [YGR082W] and TOM22 [YNL131W] and TOM40 [YMR203W] and TOM70 [YNL121C] and TIM17 [YJL143W] and TIM21 [YGR033C] and TIM23 [YNR017W] and TIM50 [YPL063W] and TIM44 [YIL022W] and PAM16 [YJL104W] and PAM18 [YLR008C] and SSC1 [YJR045C] and MGE1 [YOR232W] and MAS1 [YLR163C] and MAS2 [YHR024C] and OCT1 [YKL134C] and COX4 [YGL187C].
- 0.76 ATP [mitochondrion] + 0.76 H2O [mitochondrion] + 5.4 PMF [mitochondrial intermembrane space] + holo_prot_P04039 [cytoplasm] + 0.0047081 holo_prot_P10507 [mitochondrion] + 0.0047081 holo_prot_P11914 [mitochondrion] + 0.00994444 holo_prot_P39952 [mitochondrial membrane] + 0.0119136 holo_prot_P32897 [mitochondrial membrane] + 0.0119136 holo_prot_P39515 [mitochondrial membrane] + 0.0119136 holo_prot_P53220 [mitochondrial membrane] + 0.0119136 holo_prot_Q02776 [mitochondrial membrane] + 0.00497222 holo_prot_P07213 [mitochondrial outer membrane] + 0.00994444 holo_prot_P23644 [mitochondrial outer membrane] + 0.00994444 holo_prot_P33448 [mitochondrial outer membrane] + 0.00497222 holo_prot_P35180 [mitochondrial outer membrane] + 0.00994444 holo_prot_P49334 [mitochondrial outer membrane] + 0.00994444 holo_prot_P53507 [mitochondrial outer membrane] + 0.00994444 holo_prot_P80967 [mitochondrial outer membrane] -> 0.76 ADP [mitochondrion] + 0.76 H+ [mitochondrion] + 0.76 phosphate [mitochondrion] + 5.4 PMF [mitochondrion] + prot_presequence [mitochondrion] + holo_prot_P04039 [mitochondrial membrane]. holo_prot_P04039 translocation, encoded by TOM5 [YPR133W-A] and TOM6 [YOR045W] and TOM7 [YNL070W] and TOM20 [YGR082W] and TOM22 [YNL131W] and TOM40 [YMR203W] and TOM70 [YNL121C] and TIM17 [YJL143W] and TIM21 [YGR033C] and TIM23 [YNR017W] and TIM50 [YPL063W] and TIM44 [YIL022W] and PAM16 [YJL104W] and PAM18 [YLR008C] and SSC1 [YJR045C] and MGE1 [YOR232W] and OXA1 [YER154W] and MAS1 [YLR163C] and MAS2 [YHR024C] and COX8 [YLR395C].
- 14.56 ATP [mitochondrion] + 14.56 H2O [mitochondrion] + 7.2 PMF [mitochondrial intermembrane space] + holo_prot_P04803 [cytoplasm] + 0.0047081 holo_prot_P10507 [mitochondrion] + 0.0047081 holo_prot_P11914 [mitochondrion] + 0.0119136 holo_prot_P0CS90 [mitochondrion] + 0.0238272 holo_prot_P38523 [mitochondrion] + 0.0119136 holo_prot_P42949 [mitochondrion] + 0.0119136 holo_prot_Q01852 [mitochondrion] + 0.0119136 holo_prot_Q07914 [mitochondrion] + 0.0119136 holo_prot_P32897 [mitochondrial membrane] + 0.0119136 holo_prot_P39515 [mitochondrial membrane] + 0.0119136 holo_prot_P53220 [mitochondrial membrane] + 0.0119136 holo_prot_Q02776 [mitochondrial membrane] + 0.00497222 holo_prot_P07213 [mitochondrial outer membrane] + 0.00994444 holo_prot_P23644 [mitochondrial outer membrane] + 0.00994444 holo_prot_P33448 [mitochondrial outer membrane] + 0.00497222 holo_prot_P35180 [mitochondrial outer membrane] + 0.00994444 holo_prot_P49334 [mitochondrial outer membrane] + 0.00994444 holo_prot_P53507 [mitochondrial outer membrane] + 0.00994444 holo_prot_P80967 [mitochondrial outer membrane] -> 14.56 ADP [mitochondrion] + 14.56 H+ [mitochondrion] + 14.56 phosphate [mitochondrion] + 7.2 PMF [mitochondrion] + prot_presequence [mitochondrion] + holo_prot_P04803 [mitochondrion]. holo_prot_P04803 translocation, encoded by TOM5 [YPR133W-A] and TOM6 [YOR045W] and TOM7 [YNL070W] and TOM20 [YGR082W] and TOM22 [YNL131W] and TOM40 [YMR203W] and TOM70 [YNL121C] and TIM17 [YJL143W] and TIM21 [YGR033C] and TIM23 [YNR017W] and TIM50 [YPL063W] and TIM44 [YIL022W] and PAM16 [YJL104W] and PAM18 [YLR008C] and SSC1 [YJR045C] and MGE1 [YOR232W] and MAS1 [YLR163C] and MAS2 [YHR024C] and MSW1 [YDR268W].
- 4.5 PMF [mitochondrial intermembrane space] + holo_prot_P05626 [cytoplasm] + 0.0047081 holo_prot_P10507 [mitochondrion] + 0.0047081 holo_prot_P11914 [mitochondrion] + 0.0047081 holo_prot_P35999 [mitochondrion] + 0.0119136 holo_prot_P32897 [mitochondrial membrane] + 0.0119136 holo_prot_P39515 [mitochondrial membrane] + 0.0119136 holo_prot_P53220 [mitochondrial membrane] + 0.0119136 holo_prot_Q02776 [mitochondrial membrane] + 0.00497222 holo_prot_P07213 [mitochondrial outer membrane] + 0.00994444 holo_prot_P23644 [mitochondrial outer membrane] + 0.00994444 holo_prot_P33448 [mitochondrial outer membrane] + 0.00497222 holo_prot_P35180 [mitochondrial outer membrane] + 0.00994444 holo_prot_P49334 [mitochondrial outer membrane] + 0.00994444 holo_prot_P53507 [mitochondrial outer membrane] + 0.00994444 holo_prot_P80967 [mitochondrial outer membrane] -> 4.5 PMF [mitochondrion] + prot_presequence [mitochondrion] + holo_prot_P05626 [mitochondrial membrane]. holo_prot_P05626 translocation, encoded by TOM5 [YPR133W-A] and TOM6 [YOR045W] and TOM7 [YNL070W] and TOM20 [YGR082W] and TOM22 [YNL131W] and TOM40 [YMR203W] and TOM70 [YNL121C] and TIM17 [YJL143W] and TIM21 [YGR033C] and TIM23 [YNR017W] and TIM50 [YPL063W] and MAS1 [YLR163C] and MAS2 [YHR024C] and OCT1 [YKL134C] and ATP4 [YPL078C].
- 14.92 ATP [mitochondrion] + 14.92 H2O [mitochondrion] + 7.2 PMF [mitochondrial intermembrane space] + holo_prot_P06168 [cytoplasm] + 0.0047081 holo_prot_P40051 [mitochondrion] + 0.0047081 holo_prot_P10507 [mitochondrion] + 0.0047081 holo_prot_P11914 [mitochondrion] + 0.0119136 holo_prot_P0CS90 [mitochondrion] + 0.0238272 holo_prot_P38523 [mitochondrion] + 0.0119136 holo_prot_P42949 [mitochondrion] + 0.0119136 holo_prot_Q01852 [mitochondrion] + 0.0119136 holo_prot_Q07914 [mitochondrion] + 0.0119136 holo_prot_P32897 [mitochondrial membrane] + 0.0119136 holo_prot_P39515 [mitochondrial membrane] + 0.0119136 holo_prot_P53220 [mitochondrial membrane] + 0.0119136 holo_prot_Q02776 [mitochondrial membrane] + 0.00497222 holo_prot_P07213 [mitochondrial outer membrane] + 0.00994444 holo_prot_P23644 [mitochondrial outer membrane] + 0.00994444 holo_prot_P33448 [mitochondrial outer membrane] + 0.00497222 holo_prot_P35180 [mitochondrial outer membrane] + 0.00994444 holo_prot_P49334 [mitochondrial outer membrane] + 0.00994444 holo_prot_P53507 [mitochondrial outer membrane] + 0.00994444 holo_prot_P80967 [mitochondrial outer membrane] -> 14.92 ADP [mitochondrion] + 14.92 H+ [mitochondrion] + 14.92 phosphate [mitochondrion] + 7.2 PMF [mitochondrion] + prot_presequence [mitochondrion] + holo_prot_P06168 [mitochondrion]. holo_prot_P06168 translocation, encoded by TOM5 [YPR133W-A] and TOM6 [YOR045W] and TOM7 [YNL070W] and TOM20 [YGR082W] and TOM22 [YNL131W] and TOM40 [YMR203W] and TOM70 [YNL121C] and TIM17 [YJL143W] and TIM21 [YGR033C] and TIM23 [YNR017W] and TIM50 [YPL063W] and TIM44 [YIL022W] and PAM16 [YJL104W] and PAM18 [YLR008C] and SSC1 [YJR045C] and MGE1 [YOR232W] and MAS1 [YLR163C] and MAS2 [YHR024C] and ICP55 [YER078C] and ILV5 [YLR355C].
- 24.08 ATP [mitochondrion] + 24.08 H2O [mitochondrion] + 9.9 PMF [mitochondrial intermembrane space] + holo_prot_P06208 [cytoplasm] + 0.0047081 holo_prot_P10507 [mitochondrion] + 0.0047081 holo_prot_P11914 [mitochondrion] + 0.0119136 holo_prot_P0CS90 [mitochondrion] + 0.0238272 holo_prot_P38523 [mitochondrion] + 0.0119136 holo_prot_P42949 [mitochondrion] + 0.0119136 holo_prot_Q01852 [mitochondrion] + 0.0119136 holo_prot_Q07914 [mitochondrion] + 0.0119136 holo_prot_P32897 [mitochondrial membrane] + 0.0119136 holo_prot_P39515 [mitochondrial membrane] + 0.0119136 holo_prot_P53220 [mitochondrial membrane] + 0.0119136 holo_prot_Q02776 [mitochondrial membrane] + 0.00497222 holo_prot_P07213 [mitochondrial outer membrane] + 0.00994444 holo_prot_P23644 [mitochondrial outer membrane] + 0.00994444 holo_prot_P33448 [mitochondrial outer membrane] + 0.00497222 holo_prot_P35180 [mitochondrial outer membrane] + 0.00994444 holo_prot_P49334 [mitochondrial outer membrane] + 0.00994444 holo_prot_P53507 [mitochondrial outer membrane] + 0.00994444 holo_prot_P80967 [mitochondrial outer membrane] -> 24.08 ADP [mitochondrion] + 24.08 H+ [mitochondrion] + 24.08 phosphate [mitochondrion] + 9.9 PMF [mitochondrion] + prot_presequence [mitochondrion] + holo_prot_P06208 [mitochondrion]. holo_prot_P06208 translocation, encoded by TOM5 [YPR133W-A] and TOM6 [YOR045W] and TOM7 [YNL070W] and TOM20 [YGR082W] and TOM22 [YNL131W] and TOM40 [YMR203W] and TOM70 [YNL121C] and TIM17 [YJL143W] and TIM21 [YGR033C] and TIM23 [YNR017W] and TIM50 [YPL063W] and TIM44 [YIL022W] and PAM16 [YJL104W] and PAM18 [YLR008C] and SSC1 [YJR045C] and MGE1 [YOR232W] and MAS1 [YLR163C] and MAS2 [YHR024C] and LEU4 [YNL104C].
- 2.7 PMF [mitochondrial intermembrane space] + apo_prot_P07143 [cytoplasm] + 0.0047081 holo_prot_P40051 [mitochondrion] + 0.0047081 holo_prot_P10507 [mitochondrion] + 0.0047081 holo_prot_P11914 [mitochondrion] + 0.0119136 holo_prot_P32897 [mitochondrial membrane] + 0.0119136 holo_prot_P39515 [mitochondrial membrane] + 0.0119136 holo_prot_P53220 [mitochondrial membrane] + 0.0119136 holo_prot_Q02776 [mitochondrial membrane] + 0.00497222 holo_prot_P07213 [mitochondrial outer membrane] + 0.00994444 holo_prot_P23644 [mitochondrial outer membrane] + 0.00994444 holo_prot_P33448 [mitochondrial outer membrane] + 0.00497222 holo_prot_P35180 [mitochondrial outer membrane] + 0.00994444 holo_prot_P49334 [mitochondrial outer membrane] + 0.00994444 holo_prot_P53507 [mitochondrial outer membrane] + 0.00994444 holo_prot_P80967 [mitochondrial outer membrane] -> 2.7 PMF [mitochondrion] + apo_prot_P07143 [mitochondrial membrane] + prot_presequence [mitochondrion]. apo_prot_P07143 translocation, encoded by TOM5 [YPR133W-A] and TOM6 [YOR045W] and TOM7 [YNL070W] and TOM20 [YGR082W] and TOM22 [YNL131W] and TOM40 [YMR203W] and TOM70 [YNL121C] and TIM17 [YJL143W] and TIM21 [YGR033C] and TIM23 [YNR017W] and TIM50 [YPL063W] and MAS1 [YLR163C] and MAS2 [YHR024C] and ICP55 [YER078C] and CYT1 [YOR065W].
- 17.4 ATP [mitochondrion] + 17.4 H2O [mitochondrion] + 4.5 PMF [mitochondrial intermembrane space] + holo_prot_P07236 [cytoplasm] + 0.0047081 holo_prot_P10507 [mitochondrion] + 0.0047081 holo_prot_P11914 [mitochondrion] + 0.0047081 holo_prot_P35999 [mitochondrion] + 0.0119136 holo_prot_P0CS90 [mitochondrion] + 0.0238272 holo_prot_P38523 [mitochondrion] + 0.0119136 holo_prot_P42949 [mitochondrion] + 0.0119136 holo_prot_Q01852 [mitochondrion] + 0.0119136 holo_prot_Q07914 [mitochondrion] + 0.0119136 holo_prot_P32897 [mitochondrial membrane] + 0.0119136 holo_prot_P39515 [mitochondrial membrane] + 0.0119136 holo_prot_P53220 [mitochondrial membrane] + 0.0119136 holo_prot_Q02776 [mitochondrial membrane] + 0.00497222 holo_prot_P07213 [mitochondrial outer membrane] + 0.00994444 holo_prot_P23644 [mitochondrial outer membrane] + 0.00994444 holo_prot_P33448 [mitochondrial outer membrane] + 0.00497222 holo_prot_P35180 [mitochondrial outer membrane] + 0.00994444 holo_prot_P49334 [mitochondrial outer membrane] + 0.00994444 holo_prot_P53507 [mitochondrial outer membrane] + 0.00994444 holo_prot_P80967 [mitochondrial outer membrane] -> 17.4 ADP [mitochondrion] + 17.4 H+ [mitochondrion] + 17.4 phosphate [mitochondrion] + 4.5 PMF [mitochondrion] + prot_presequence [mitochondrion] + holo_prot_P07236 [mitochondrion]. holo_prot_P07236 translocation, encoded by TOM5 [YPR133W-A] and TOM6 [YOR045W] and TOM7 [YNL070W] and TOM20 [YGR082W] and TOM22 [YNL131W] and TOM40 [YMR203W] and TOM70 [YNL121C] and TIM17 [YJL143W] and TIM21 [YGR033C] and TIM23 [YNR017W] and TIM50 [YPL063W] and TIM44 [YIL022W] and PAM16 [YJL104W] and PAM18 [YLR008C] and SSC1 [YJR045C] and MGE1 [YOR232W] and MAS1 [YLR163C] and MAS2 [YHR024C] and OCT1 [YKL134C] and MST1 [YKL194C].
- 14.04 ATP [mitochondrion] + 14.04 H2O [mitochondrion] + 4.5 PMF [mitochondrial intermembrane space] + holo_prot_P07246 [cytoplasm] + 0.0047081 holo_prot_P10507 [mitochondrion] + 0.0047081 holo_prot_P11914 [mitochondrion] + 0.0119136 holo_prot_P0CS90 [mitochondrion] + 0.0238272 holo_prot_P38523 [mitochondrion] + 0.0119136 holo_prot_P42949 [mitochondrion] + 0.0119136 holo_prot_Q01852 [mitochondrion] + 0.0119136 holo_prot_Q07914 [mitochondrion] + 0.0119136 holo_prot_P32897 [mitochondrial membrane] + 0.0119136 holo_prot_P39515 [mitochondrial membrane] + 0.0119136 holo_prot_P53220 [mitochondrial membrane] + 0.0119136 holo_prot_Q02776 [mitochondrial membrane] + 0.00497222 holo_prot_P07213 [mitochondrial outer membrane] + 0.00994444 holo_prot_P23644 [mitochondrial outer membrane] + 0.00994444 holo_prot_P33448 [mitochondrial outer membrane] + 0.00497222 holo_prot_P35180 [mitochondrial outer membrane] + 0.00994444 holo_prot_P49334 [mitochondrial outer membrane] + 0.00994444 holo_prot_P53507 [mitochondrial outer membrane] + 0.00994444 holo_prot_P80967 [mitochondrial outer membrane] -> 14.04 ADP [mitochondrion] + 14.04 H+ [mitochondrion] + 14.04 phosphate [mitochondrion] + 4.5 PMF [mitochondrion] + prot_presequence [mitochondrion] + holo_prot_P07246 [mitochondrion]. holo_prot_P07246 translocation, encoded by TOM5 [YPR133W-A] and TOM6 [YOR045W] and TOM7 [YNL070W] and TOM20 [YGR082W] and TOM22 [YNL131W] and TOM40 [YMR203W] and TOM70 [YNL121C] and TIM17 [YJL143W] and TIM21 [YGR033C] and TIM23 [YNR017W] and TIM50 [YPL063W] and TIM44 [YIL022W] and PAM16 [YJL104W] and PAM18 [YLR008C] and SSC1 [YJR045C] and MGE1 [YOR232W] and MAS1 [YLR163C] and MAS2 [YHR024C] and ADH3 [YMR083W].
- 20.4 ATP [mitochondrion] + 20.4 H2O [mitochondrion] + 5.4 PMF [mitochondrial intermembrane space] + holo_prot_P07251 [cytoplasm] + 0.0047081 holo_prot_P10507 [mitochondrion] + 0.0047081 holo_prot_P11914 [mitochondrion] + 0.0119136 holo_prot_P0CS90 [mitochondrion] + 0.0238272 holo_prot_P38523 [mitochondrion] + 0.0119136 holo_prot_P42949 [mitochondrion] + 0.0119136 holo_prot_Q01852 [mitochondrion] + 0.0119136 holo_prot_Q07914 [mitochondrion] + 0.0119136 holo_prot_P32897 [mitochondrial membrane] + 0.0119136 holo_prot_P39515 [mitochondrial membrane] + 0.0119136 holo_prot_P53220 [mitochondrial membrane] + 0.0119136 holo_prot_Q02776 [mitochondrial membrane] + 0.00497222 holo_prot_P07213 [mitochondrial outer membrane] + 0.00994444 holo_prot_P23644 [mitochondrial outer membrane] + 0.00994444 holo_prot_P33448 [mitochondrial outer membrane] + 0.00497222 holo_prot_P35180 [mitochondrial outer membrane] + 0.00994444 holo_prot_P49334 [mitochondrial outer membrane] + 0.00994444 holo_prot_P53507 [mitochondrial outer membrane] + 0.00994444 holo_prot_P80967 [mitochondrial outer membrane] -> 20.4 ADP [mitochondrion] + 20.4 H+ [mitochondrion] + 20.4 phosphate [mitochondrion] + 5.4 PMF [mitochondrion] + prot_presequence [mitochondrion] + holo_prot_P07251 [mitochondrial membrane]. holo_prot_P07251 translocation, encoded by TOM5 [YPR133W-A] and TOM6 [YOR045W] and TOM7 [YNL070W] and TOM20 [YGR082W] and TOM22 [YNL131W] and TOM40 [YMR203W] and TOM70 [YNL121C] and TIM17 [YJL143W] and TIM21 [YGR033C] and TIM23 [YNR017W] and TIM50 [YPL063W] and TIM44 [YIL022W] and PAM16 [YJL104W] and PAM18 [YLR008C] and SSC1 [YJR045C] and MGE1 [YOR232W] and MAS1 [YLR163C] and MAS2 [YHR024C] and ATP1 [YBL099W].
- 2.7 PMF [mitochondrial intermembrane space] + holo_prot_P07255 [cytoplasm] + 0.0047081 holo_prot_P10507 [mitochondrion] + 0.0047081 holo_prot_P11914 [mitochondrion] + 0.0119136 holo_prot_P32897 [mitochondrial membrane] + 0.0119136 holo_prot_P39515 [mitochondrial membrane] + 0.0119136 holo_prot_P53220 [mitochondrial membrane] + 0.0119136 holo_prot_Q02776 [mitochondrial membrane] + 0.00497222 holo_prot_P07213 [mitochondrial outer membrane] + 0.00994444 holo_prot_P23644 [mitochondrial outer membrane] + 0.00994444 holo_prot_P33448 [mitochondrial outer membrane] + 0.00497222 holo_prot_P35180 [mitochondrial outer membrane] + 0.00994444 holo_prot_P49334 [mitochondrial outer membrane] + 0.00994444 holo_prot_P53507 [mitochondrial outer membrane] + 0.00994444 holo_prot_P80967 [mitochondrial outer membrane] -> 2.7 PMF [mitochondrion] + prot_presequence [mitochondrion] + holo_prot_P07255 [mitochondrial membrane]. holo_prot_P07255 translocation, encoded by TOM5 [YPR133W-A] and TOM6 [YOR045W] and TOM7 [YNL070W] and TOM20 [YGR082W] and TOM22 [YNL131W] and TOM40 [YMR203W] and TOM70 [YNL121C] and TIM17 [YJL143W] and TIM21 [YGR033C] and TIM23 [YNR017W] and TIM50 [YPL063W] and MAS1 [YLR163C] and MAS2 [YHR024C] and COX9 [YDL067C].
- 17.56 ATP [mitochondrion] + 17.56 H2O [mitochondrion] + 0.9 PMF [mitochondrial intermembrane space] + holo_prot_P07256 [cytoplasm] + 0.0047081 holo_prot_P40051 [mitochondrion] + 0.0047081 holo_prot_P10507 [mitochondrion] + 0.0047081 holo_prot_P11914 [mitochondrion] + 0.0119136 holo_prot_P0CS90 [mitochondrion] + 0.0238272 holo_prot_P38523 [mitochondrion] + 0.0119136 holo_prot_P42949 [mitochondrion] + 0.0119136 holo_prot_Q01852 [mitochondrion] + 0.0119136 holo_prot_Q07914 [mitochondrion] + 0.0119136 holo_prot_P32897 [mitochondrial membrane] + 0.0119136 holo_prot_P39515 [mitochondrial membrane] + 0.0119136 holo_prot_P53220 [mitochondrial membrane] + 0.0119136 holo_prot_Q02776 [mitochondrial membrane] + 0.00497222 holo_prot_P07213 [mitochondrial outer membrane] + 0.00994444 holo_prot_P23644 [mitochondrial outer membrane] + 0.00994444 holo_prot_P33448 [mitochondrial outer membrane] + 0.00497222 holo_prot_P35180 [mitochondrial outer membrane] + 0.00994444 holo_prot_P49334 [mitochondrial outer membrane] + 0.00994444 holo_prot_P53507 [mitochondrial outer membrane] + 0.00994444 holo_prot_P80967 [mitochondrial outer membrane] -> 17.56 ADP [mitochondrion] + 17.56 H+ [mitochondrion] + 17.56 phosphate [mitochondrion] + 0.9 PMF [mitochondrion] + prot_presequence [mitochondrion] + holo_prot_P07256 [mitochondrial membrane]. holo_prot_P07256 translocation, encoded by TOM5 [YPR133W-A] and TOM6 [YOR045W] and TOM7 [YNL070W] and TOM20 [YGR082W] and TOM22 [YNL131W] and TOM40 [YMR203W] and TOM70 [YNL121C] and TIM17 [YJL143W] and TIM21 [YGR033C] and TIM23 [YNR017W] and TIM50 [YPL063W] and TIM44 [YIL022W] and PAM16 [YJL104W] and PAM18 [YLR008C] and SSC1 [YJR045C] and MGE1 [YOR232W] and MAS1 [YLR163C] and MAS2 [YHR024C] and ICP55 [YER078C] and COR1 [YBL045C].
- 2.7 PMF [mitochondrial intermembrane space] + holo_prot_P07257 [cytoplasm] + 0.0047081 holo_prot_P40051 [mitochondrion] + 0.0047081 holo_prot_P10507 [mitochondrion] + 0.0047081 holo_prot_P11914 [mitochondrion] + 0.0119136 holo_prot_P32897 [mitochondrial membrane] + 0.0119136 holo_prot_P39515 [mitochondrial membrane] + 0.0119136 holo_prot_P53220 [mitochondrial membrane] + 0.0119136 holo_prot_Q02776 [mitochondrial membrane] + 0.00497222 holo_prot_P07213 [mitochondrial outer membrane] + 0.00994444 holo_prot_P23644 [mitochondrial outer membrane] + 0.00994444 holo_prot_P33448 [mitochondrial outer membrane] + 0.00497222 holo_prot_P35180 [mitochondrial outer membrane] + 0.00994444 holo_prot_P49334 [mitochondrial outer membrane] + 0.00994444 holo_prot_P53507 [mitochondrial outer membrane] + 0.00994444 holo_prot_P80967 [mitochondrial outer membrane] -> 2.7 PMF [mitochondrion] + prot_presequence [mitochondrion] + holo_prot_P07257 [mitochondrial membrane]. holo_prot_P07257 translocation, encoded by TOM5 [YPR133W-A] and TOM6 [YOR045W] and TOM7 [YNL070W] and TOM20 [YGR082W] and TOM22 [YNL131W] and TOM40 [YMR203W] and TOM70 [YNL121C] and TIM17 [YJL143W] and TIM21 [YGR033C] and TIM23 [YNR017W] and TIM50 [YPL063W] and MAS1 [YLR163C] and MAS2 [YHR024C] and ICP55 [YER078C] and QCR2 [YPR191W].
- 21 ATP [mitochondrion] + 21 H2O [mitochondrion] + 0.9 PMF [mitochondrial intermembrane space] + holo_prot_P07263 [cytoplasm] + 0.0047081 holo_prot_P10507 [mitochondrion] + 0.0047081 holo_prot_P11914 [mitochondrion] + 0.0119136 holo_prot_P0CS90 [mitochondrion] + 0.0238272 holo_prot_P38523 [mitochondrion] + 0.0119136 holo_prot_P42949 [mitochondrion] + 0.0119136 holo_prot_Q01852 [mitochondrion] + 0.0119136 holo_prot_Q07914 [mitochondrion] + 0.0119136 holo_prot_P32897 [mitochondrial membrane] + 0.0119136 holo_prot_P39515 [mitochondrial membrane] + 0.0119136 holo_prot_P53220 [mitochondrial membrane] + 0.0119136 holo_prot_Q02776 [mitochondrial membrane] + 0.00497222 holo_prot_P07213 [mitochondrial outer membrane] + 0.00994444 holo_prot_P23644 [mitochondrial outer membrane] + 0.00994444 holo_prot_P33448 [mitochondrial outer membrane] + 0.00497222 holo_prot_P35180 [mitochondrial outer membrane] + 0.00994444 holo_prot_P49334 [mitochondrial outer membrane] + 0.00994444 holo_prot_P53507 [mitochondrial outer membrane] + 0.00994444 holo_prot_P80967 [mitochondrial outer membrane] -> 21 ADP [mitochondrion] + 21 H+ [mitochondrion] + 21 phosphate [mitochondrion] + 0.9 PMF [mitochondrion] + prot_presequence [mitochondrion] + holo_prot_P07263 [mitochondrion]. holo_prot_P07263 translocation, encoded by TOM5 [YPR133W-A] and TOM6 [YOR045W] and TOM7 [YNL070W] and TOM20 [YGR082W] and TOM22 [YNL131W] and TOM40 [YMR203W] and TOM70 [YNL121C] and TIM17 [YJL143W] and TIM21 [YGR033C] and TIM23 [YNR017W] and TIM50 [YPL063W] and TIM44 [YIL022W] and PAM16 [YJL104W] and PAM18 [YLR008C] and SSC1 [YJR045C] and MGE1 [YOR232W] and MAS1 [YLR163C] and MAS2 [YHR024C] and HTS1 [YPR033C].
- 22.36 ATP [mitochondrion] + 22.36 H2O [mitochondrion] + 1.8 PMF [mitochondrial intermembrane space] + holo_prot_P07275 [cytoplasm] + 0.0047081 holo_prot_P40051 [mitochondrion] + 0.0047081 holo_prot_P10507 [mitochondrion] + 0.0047081 holo_prot_P11914 [mitochondrion] + 0.0119136 holo_prot_P0CS90 [mitochondrion] + 0.0238272 holo_prot_P38523 [mitochondrion] + 0.0119136 holo_prot_P42949 [mitochondrion] + 0.0119136 holo_prot_Q01852 [mitochondrion] + 0.0119136 holo_prot_Q07914 [mitochondrion] + 0.0119136 holo_prot_P32897 [mitochondrial membrane] + 0.0119136 holo_prot_P39515 [mitochondrial membrane] + 0.0119136 holo_prot_P53220 [mitochondrial membrane] + 0.0119136 holo_prot_Q02776 [mitochondrial membrane] + 0.00497222 holo_prot_P07213 [mitochondrial outer membrane] + 0.00994444 holo_prot_P23644 [mitochondrial outer membrane] + 0.00994444 holo_prot_P33448 [mitochondrial outer membrane] + 0.00497222 holo_prot_P35180 [mitochondrial outer membrane] + 0.00994444 holo_prot_P49334 [mitochondrial outer membrane] + 0.00994444 holo_prot_P53507 [mitochondrial outer membrane] + 0.00994444 holo_prot_P80967 [mitochondrial outer membrane] -> 22.36 ADP [mitochondrion] + 22.36 H+ [mitochondrion] + 22.36 phosphate [mitochondrion] + 1.8 PMF [mitochondrion] + prot_presequence [mitochondrion] + holo_prot_P07275 [mitochondrion]. holo_prot_P07275 translocation, encoded by TOM5 [YPR133W-A] and TOM6 [YOR045W] and TOM7 [YNL070W] and TOM20 [YGR082W] and TOM22 [YNL131W] and TOM40 [YMR203W] and TOM70 [YNL121C] and TIM17 [YJL143W] and TIM21 [YGR033C] and TIM23 [YNR017W] and TIM50 [YPL063W] and TIM44 [YIL022W] and PAM16 [YJL104W] and PAM18 [YLR008C] and SSC1 [YJR045C] and MGE1 [YOR232W] and MAS1 [YLR163C] and MAS2 [YHR024C] and ICP55 [YER078C] and PUT2 [YHR037W].
- 25.72 ATP [mitochondrion] + 25.72 H2O [mitochondrion] + 3.6 PMF [mitochondrial intermembrane space] + holo_prot_P07342 [cytoplasm] + 0.0047081 holo_prot_P10507 [mitochondrion] + 0.0047081 holo_prot_P11914 [mitochondrion] + 0.0047081 holo_prot_P35999 [mitochondrion] + 0.0119136 holo_prot_P0CS90 [mitochondrion] + 0.0238272 holo_prot_P38523 [mitochondrion] + 0.0119136 holo_prot_P42949 [mitochondrion] + 0.0119136 holo_prot_Q01852 [mitochondrion] + 0.0119136 holo_prot_Q07914 [mitochondrion] + 0.0119136 holo_prot_P32897 [mitochondrial membrane] + 0.0119136 holo_prot_P39515 [mitochondrial membrane] + 0.0119136 holo_prot_P53220 [mitochondrial membrane] + 0.0119136 holo_prot_Q02776 [mitochondrial membrane] + 0.00497222 holo_prot_P07213 [mitochondrial outer membrane] + 0.00994444 holo_prot_P23644 [mitochondrial outer membrane] + 0.00994444 holo_prot_P33448 [mitochondrial outer membrane] + 0.00497222 holo_prot_P35180 [mitochondrial outer membrane] + 0.00994444 holo_prot_P49334 [mitochondrial outer membrane] + 0.00994444 holo_prot_P53507 [mitochondrial outer membrane] + 0.00994444 holo_prot_P80967 [mitochondrial outer membrane] -> 25.72 ADP [mitochondrion] + 25.72 H+ [mitochondrion] + 25.72 phosphate [mitochondrion] + 3.6 PMF [mitochondrion] + prot_presequence [mitochondrion] + holo_prot_P07342 [mitochondrion]. holo_prot_P07342 translocation, encoded by TOM5 [YPR133W-A] and TOM6 [YOR045W] and TOM7 [YNL070W] and TOM20 [YGR082W] and TOM22 [YNL131W] and TOM40 [YMR203W] and TOM70 [YNL121C] and TIM17 [YJL143W] and TIM21 [YGR033C] and TIM23 [YNR017W] and TIM50 [YPL063W] and TIM44 [YIL022W] and PAM16 [YJL104W] and PAM18 [YLR008C] and SSC1 [YJR045C] and MGE1 [YOR232W] and MAS1 [YLR163C] and MAS2 [YHR024C] and OCT1 [YKL134C] and ILV2 [YMR108W].
- 42.08 ATP [mitochondrion] + 42.08 H2O [mitochondrion] + 5.4 PMF [mitochondrial intermembrane space] + holo_prot_P07806 [cytoplasm] + 0.0047081 holo_prot_P10507 [mitochondrion] + 0.0047081 holo_prot_P11914 [mitochondrion] + 0.0047081 holo_prot_P35999 [mitochondrion] + 0.0119136 holo_prot_P0CS90 [mitochondrion] + 0.0238272 holo_prot_P38523 [mitochondrion] + 0.0119136 holo_prot_P42949 [mitochondrion] + 0.0119136 holo_prot_Q01852 [mitochondrion] + 0.0119136 holo_prot_Q07914 [mitochondrion] + 0.0119136 holo_prot_P32897 [mitochondrial membrane] + 0.0119136 holo_prot_P39515 [mitochondrial membrane] + 0.0119136 holo_prot_P53220 [mitochondrial membrane] + 0.0119136 holo_prot_Q02776 [mitochondrial membrane] + 0.00497222 holo_prot_P07213 [mitochondrial outer membrane] + 0.00994444 holo_prot_P23644 [mitochondrial outer membrane] + 0.00994444 holo_prot_P33448 [mitochondrial outer membrane] + 0.00497222 holo_prot_P35180 [mitochondrial outer membrane] + 0.00994444 holo_prot_P49334 [mitochondrial outer membrane] + 0.00994444 holo_prot_P53507 [mitochondrial outer membrane] + 0.00994444 holo_prot_P80967 [mitochondrial outer membrane] -> 42.08 ADP [mitochondrion] + 42.08 H+ [mitochondrion] + 42.08 phosphate [mitochondrion] + 5.4 PMF [mitochondrion] + prot_presequence [mitochondrion] + holo_prot_P07806 [mitochondrion]. holo_prot_P07806 translocation, encoded by TOM5 [YPR133W-A] and TOM6 [YOR045W] and TOM7 [YNL070W] and TOM20 [YGR082W] and TOM22 [YNL131W] and TOM40 [YMR203W] and TOM70 [YNL121C] and TIM17 [YJL143W] and TIM21 [YGR033C] and TIM23 [YNR017W] and TIM50 [YPL063W] and TIM44 [YIL022W] and PAM16 [YJL104W] and PAM18 [YLR008C] and SSC1 [YJR045C] and MGE1 [YOR232W] and MAS1 [YLR163C] and MAS2 [YHR024C] and OCT1 [YKL134C] and VAS1 [YGR094W].